Organism: Aeoliella mucimassa Pan181, genome GCF_007748035.1 (Planctomycetota); 4 of 8 orthologous groups of one pathway present.

- PlsC, 1-acyl-sn-glycerol-3-phosphate acyltransferase (COG0204; EC 2.3.1.51): Pan181_RS05700 (WP_145245916.1, 429 aa), Pan181_RS09205 (WP_145246541.1, 246 aa), Pan181_RS12705 (WP_145247189.1, 204 aa), Pan181_RS20135 (WP_145249487.1, 1184 aa), Pan181_RS22825 (WP_145250651.1, 220 aa)
- Cls, Phosphatidylserine/phosphatidylglycerophosphate/cardiolipin synthase (COG1502; EC 2.7.8.8): Pan181_RS09845 (WP_145246658.1, 238 aa), Pan181_RS16230 (WP_145248169.1, 498 aa)
- PgsA, Phosphatidylglycerophosphate synthase (COG0558; EC 2.7.8.5): Pan181_RS15640 (WP_145247954.1, 205 aa)
- PgpA, Phosphatidylglycerophosphatase A (COG1267; EC 3.1.3.27): Pan181_RS00730 (WP_145245012.1, 161 aa)
Not found in this genome: PlsB (COG2937), CdsA (COG0575), Psd (COG0688), PgpB (COG0671)

Pathway or system: Phospholipid biosynthesis.
